Organism: Oryza brachyantha
Source: MapMan bin assignment (PLAZA 5.0)

Ent-copalyl diphosphate synthase (2):
- OB02G20790
- OB11G20480

Ent-kaurene synthase (7):
LOC102699468 LOC102711108 LOC102721543 OB04G31860 OB04G31880 OB11G20450 OB11G20520

Ent-kaurene oxidase (1):
- LOC102701360 (ent-kaurenoic acid oxidase)

Ent-kaurenoic acid oxidase (5):
LOC102701085, OB06G26530, OB06G26540, OB06G26550, OB06G26570

20-oxidase (3):
OB01G48310, OB03G48610, OB05G24830

MapMan bin: Phytohormone action > gibberellin > biosynthesis
Identifier: 11.6.1
Parent bin: Phytohormone action > gibberellin
Child terms with annotated genes: Phytohormone action > gibberellin > biosynthesis > ent-copalyl diphosphate synthase (2); Phytohormone action > gibberellin > biosynthesis > ent-kaurene synthase (7); Phytohormone action > gibberellin > biosynthesis > ent-kaurene oxidase (1); Phytohormone action > gibberellin > biosynthesis > ent-kaurenoic acid oxidase (5); Phytohormone action > gibberellin > biosynthesis > gibberellin 20-oxidase (3)
